Organism: Pieris macdunnoughi. Proteins placed by automatic annotation (unreviewed entries).

Sub-pathway: AMP from IMP
Step 1 of 2: adenylosuccinate synthase (EC 6.3.4.4). Genes: PMACD_LOCUS8480 (A0A821T3E2)
  IMP + L-aspartate + GTP = N(6)-(1,2-dicarboxyethyl)-AMP + GDP + phosphate + 2 H(+) [RHEA:15753]

Pathway: AMP biosynthesis via de novo pathway (purine metabolism) in Pieris macdunnoughi.
